Organism: Ananas comosus
Source: MapMan bin assignment (PLAZA 5.0)

Subgroup 1 (9):
LOC109709241, Aco011665, Aco012866, LOC109716921, LOC109710316, LOC109723349, Aco022926, LOC109715381, LOC109718595

Subgroup 2 (1):
- Aco004799

Phosphatidylglycerol lipase (3):
- Aco005510
- Aco006092
- LOC109724111 (uncharacterized LOC109724111)

MapMan bin: Lipid metabolism > lipid degradation > phospholipase activities > phospholipase A1 activities
Identifier: 5.7.2.1
Parent bin: Lipid metabolism > lipid degradation > phospholipase activities
Child terms with annotated genes: Lipid metabolism > lipid degradation > phospholipase activities > phospholipase A1 activities > phospholipase A1 (PC-PLA1) (9); Lipid metabolism > lipid degradation > phospholipase activities > phospholipase A1 activities > phospholipase A1 (PA-PLA1) (1); Lipid metabolism > lipid degradation > phospholipase activities > phospholipase A1 activities > phosphatidylglycerol lipase (PLIP1) (3)
